Gut microbiome atlas model msp_0355: Reactions with no subsystem (part 3 of 3)
Organism: unclassified Bacteroides (metagenomic species pangenome msp_0355)
488 reactions.

reaction | equation | compartment | EC | gene rule | PMID
alpha-L-fucoside fucohydrolase | H2O + alpha-L-Fucoside → Alcohol + L-Fucose | cytosol | 3.2.1.51 | - | -
(3R)-3-Hydroxyacyl-CoA hydro-lyase | (R)-3-Hydroxyacyl-CoA ⇌ H2O + cis-2,3-Dehydroacyl-CoA | cytosol | 4.2.1.17 | - | -
ADP-D-ribosyl-[dinitrogen reductase] ADPribosylhydrolase | H2O + ADP-D-ribosyl-[dinitrogen reductase] ⇌ ADP-D-ribose + [Dinitrogen reductase] | cytosol | 3.2.2.24 | - | -
rxn06394 | H2O + GM3 → Neu5Ac + LacCer | cytosol | 3.2.1.18 | - | -
Hydrogen selenide:NADP+ oxidoreductase | 3 NADP + 9 H+ + Selenite → 3 H2O + 3 NADPH + Selenide | cytosol | 1.8.1.2 | - | -
tRNA-guanine:queuine tRNA-ribosyltransferase | Base Q + tRNA guanine → H+ + Guanine + tRNA queuine | cytosol | 2.4.2.29 | - | -
Monoamide of a dicarboxylic acid amidohydrolase | H2O + Monoamide of a dicarboxylic acid → NH3 + Dicarboxylate | cytosol | 3.5.1.3 | - | -
(S)-2-haloacid halidohydrolase | H2O + (S)-2-Haloacid ⇌ 2 H+ + Halide + (R)-2-Hydroxyacid | cytosol | 3.8.1.2, 3.8.1.10 | - | -
Monocarboxylic acid amide amidohydrolase | H2O + Monocarboxylic acid amide → NH3 + Carboxylic acid | cytosol | 3.5.1.4 | - | -
NADH:protein-disulfide oxidoreductase | NAD + Protein dithiol → NADH + H+ + Protein disulfide | cytosol | 1.8.1.8 | - | -
NADPH:protein-disulfide oxidoreductase | NADP + Protein dithiol ⇌ NADPH + H+ + Protein disulfide | cytosol | 1.8.1.8 | - | -
UDPglucose:poly(glycerol-phosphate) alpha-D-glucosyltransferase | UDP-glucose + (Glycerophosphate)n ⇌ UDP + alpha-D-Glucosylpoly(glycerol phosphate) | cytosol | 2.4.1.52 | - | -
S-(2-Hydroxyacyl)glutathione hydrolase | H2O + S-(2-Hydroxyacyl)glutathione → GSH + 2-Hydroxy carboxylate | cytosol | 3.1.2.6 | - | -
Aminoacyl-tRNA aminoacylhydrolase | H2O + N-Substituted aminoacyl-tRNA → H+ + tRNA + N-Substituted amino acid | cytosol | 3.1.1.29 | - | -
rxn06655 | 3 NADPH + 3 O2 + 3 H+ + Methostenol → 4 H2O + 3 NADP + CO2 + Lathosterol | cytosol | 1.1.1.170, 1.1.1.270, 1.14.13.72 | - | -
Digalactosyl-diacylglycerol galactohydrolase | H2O + DGDG → Galactose + MGDG | cytosol | 3.2.1.22 | - | -
rxn06760 | H2O + GD1a → Neu5Ac + GM1 | cytosol | 3.2.1.18 | - | -
D-Galactosyl-N-acetyl-D-galactosaminyl-(N-acetylneuraminyl)-D- | H2O + GM1 → Galactose + GM2 | cytosol | 3.2.1.23 | - | -
rxn06752 | H2O + GM2 → Neu5Ac + GA2 | cytosol | 3.2.1.18 | - | -
Cyanoglycoside glucohydrolase | H2O + Cyanoglycoside → D-Glucose + Cyanohydrin | cytosol | 3.2.1.21 | - | -
rxn06889 | cis-3-Chloro-2-propene-1-ol → 2 H+ + cis-3-Chloroallyl aldehyde | cytosol | 1.1.1.1 | - | -
Formyl-L-methionyl peptide amidohydrolase | H2O + Formyl-L-methionyl peptide ⇌ Formate + H+ + Methionyl peptide | cytosol | 3.5.1.88 | - | -
rubredoxin:superoxide oxidoreductase | 2 H+ + O2- + Reduced rubredoxin ⇌ H2O2 + Oxidized rubredoxin | cytosol | 1.15.1.2 | - | -
rxn07056 | H2O + Amide → NH3 + Carboxylic acid | cytosol | 3.5.1.1, 3.5.1.2, 3.5.1.3, 3.5.1.4, 3.5.1.5, 3.5.1.6, 3.5.1.12, 3.5.1.19, 3.5.1.20, 3.5.1.29, 3.5.1.30, 3.5.1.35, 3.5.1.38, 3.5.1.42, 3.5.1.43, 3.5.1.44 | - | -
rxn07059 | NH3 + Amide → H2O + H+ + Amidines | cytosol | 3.5.3.5, 3.5.3.6, 3.5.3.9, 3.5.3.12, 3.5.3.13 | - | -
NADH:quinone oxidoreductase | NADH + H+ + Chinone → NAD + Quinol | cytosol | 1.6.5.2 | - | -
rxn07846 | 2 GTP ⇌ 2 PPi + cdiGMP | cytosol | 4.6.1.- | - | -
3-oxoacyl-[acyl-carrier-protein] reductase (n-C4:0) | NADPH + H+ + Acetoacetyl-ACP → NADP + (R)-3-Hydroxyacyl-[acyl-carrier protein] | cytosol | 1.1.1.100 | - | -
3-oxoacyl-[acyl-carrier-protein] synthase (n-C12:1) | H+ + Malonyl-acyl-carrierprotein- + cis-dec-3-enoyl-[acyl-carrier protein] → CO2 + ACP + 3-oxo-cis-dodec-5-enoyl-[acyl-carrier protein] | cytosol | 2.3.1.41 | - | -
3-oxoacyl-[acyl-carrier-protein] reductase (n-C12:1) | NADPH + H+ + 3-oxo-cis-dodec-5-enoyl-[acyl-carrier protein] → NADP + (R)-3-hydroxy-cis-dodec-5-enoyl-[acyl-carrier protein] | cytosol | 1.1.1.100 | - | -
3-oxoacyl-[acyl-carrier-protein] synthase (n-C18:0) | H+ + Malonyl-acyl-carrierprotein- + Palmitoyl-ACP → CO2 + ACP + 3-Oxooctadecanoyl-[acyl-carrier protein] | cytosol | 2.3.1.41 | - | -
3-oxoacyl-[acyl-carrier-protein] reductase (n-C18:0) | NADPH + H+ + 3-Oxooctadecanoyl-[acyl-carrier protein] → NADP + R-3-Hydroxyoctadecanoyl-acyl-carrierprotein- | cytosol | 1.1.1.100 | - | -
Arbutin 6-phosphate glucohydrolase | H2O + Arbutin-6P → D-glucose-6-phosphate + Quinol | cytosol | 3.2.1.86 | - | -
Biotin synthase | S-Adenosyl-L-methionine + S + Dethiobiotin → L-Methionine + H+ + BIOT + 5'-Deoxyadenosine | cytosol | 2.8.1.6 | - | -
diacylglycerol kinase (n-C12:0) | ATP + 1,2-Diacyl-sn-glycerol didodecanoyl → ADP + 1,2-didodecanoyl-sn-glycerol 3-phosphate | cytosol | 2.7.1.107 | - | -
diacylglycerol kinase (n-C14:0) | ATP + 1,2-Diacyl-sn-glycerol ditetradecanoyl → ADP + 1,2-ditetradecanoyl-sn-glycerol 3-phosphate | cytosol | 2.7.1.107 | - | -
diacylglycerol kinase (n-C14:1) | ATP + 1,2-Diacyl-sn-glycerol ditetradec-7-enoyl → ADP + 1,2-ditetradec-7-enoyl-sn-glycerol 3-phosphate | cytosol | 2.7.1.107 | - | -
diacylglycerol kinase (n-C16:0) | ATP + 1,2-Diacyl-sn-glycerol dihexadecanoyl → ADP + 1,2-dihexadecanoyl-sn-glycerol 3-phosphate | cytosol | 2.7.1.107 | - | -
diacylglycerol kinase (n-C16:1) | ATP + 1,2-Diacyl-sn-glycerol dihexadec-9-enoyl → ADP + 1,2-dihexadec-9-enoyl-sn-glycerol 3-phosphate | cytosol | 2.7.1.107 | - | -
diacylglycerol kinase (n-C18:0) | ATP + 1,2-Diacyl-sn-glycerol dioctadecanoyl → ADP + 1,2-dioctadecanoyl-sn-glycerol 3-phosphate | cytosol | 2.7.1.107 | - | -
diacylglycerol kinase (n-C18:1) | ATP + 1,2-Diacyl-sn-glycerol dioctadec-11-enoyl → ADP + 1,2-dioctadec-11-enoyl-sn-glycerol 3-phosphate | cytosol | 2.7.1.107 | - | -
enoyl-[acyl-carrier-protein] reductase (NADH) (n-C12:1) | NADH + H+ + trans-3-cis-5-dodecenoyl-[acyl-carrier protein] → NAD + cis-dodec-5-enoyl-[acyl-carrier protein] | cytosol | 1.3.1.9 | - | -
3-oxoacyl-[acyl-carrier-protein] synthase (n-C14:1) | H+ + Malonyl-acyl-carrierprotein- + cis-dodec-5-enoyl-[acyl-carrier protein] → CO2 + ACP + 3-oxo-cis-myristol-7-eoyl-[acyl-carrier protein] | cytosol | 2.3.1.41 | - | -
3-oxoacyl-[acyl-carrier-protein] reductase (n-C14:1) | NADPH + H+ + 3-oxo-cis-myristol-7-eoyl-[acyl-carrier protein] → NADP + (R)-3-hydroxy-cis-myristol-7-eoyl-[acyl-carrier protein] | cytosol | 1.1.1.100 | - | -
enoyl-[acyl-carrier-protein] reductase (NADPH) (n-C12:1) | NADPH + H+ + trans-3-cis-5-dodecenoyl-[acyl-carrier protein] → NADP + cis-dodec-5-enoyl-[acyl-carrier protein] | cytosol | 1.3.1.10 | - | -
enoyl-[acyl-carrier-protein] reductase (NADH) (n-C14:1) | NADH + H+ + trans-3-cis-7-myristoleoyl-[acyl-carrier protein] → NAD + Tetradecenoyl-ACP | cytosol | 1.3.1.9 | - | -
3-oxoacyl-[acyl-carrier-protein] synthase (n-C16:1) | H+ + Malonyl-acyl-carrierprotein- + Tetradecenoyl-ACP → CO2 + ACP + 3-oxo-cis-palm-9-eoyl-[acyl-carrier protein] | cytosol | 2.3.1.41 | - | -
3-oxoacyl-[acyl-carrier-protein] reductase (n-C16:1) | NADPH + H+ + 3-oxo-cis-palm-9-eoyl-[acyl-carrier protein] → NADP + (R)-3-hydroxy-cis-palm-9-eoyl-[acyl-carrier protein] | cytosol | 1.1.1.100 | - | -
fatty-acyl-ACP hydrolase | H2O + Tetradecenoyl-ACP → H+ + ACP + tetradecenoate | cytosol | 3.1.2.14 | - | -
fatty-acid-CoA ligase (tetradecenoate transport via vectoral Co-A coupling) | ATP + CoA + H+ + tetradecenoate → PPi + AMP + Tetradecenoyl-CoA | cytosol | 6.2.1.3 | - | -
enoyl-[acyl-carrier-protein] reductase (NADPH) (n-C14:1) | NADPH + H+ + trans-3-cis-7-myristoleoyl-[acyl-carrier protein] → NADP + Tetradecenoyl-ACP | cytosol | 1.3.1.10 | - | -
enoyl-[acyl-carrier-protein] reductase (NADH) (n-C16:1) | NADH + H+ + trans-3-cis-9-palmitoleoyl-[acyl-carrier protein] → NAD + Hexadecenoyl-ACP | cytosol | 1.3.1.9 | - | -
3-oxoacyl-[acyl-carrier-protein] synthase (n-C18:1) | H+ + Malonyl-acyl-carrierprotein- + Hexadecenoyl-ACP → CO2 + ACP + 3-oxo-cis-vacc-11-enoyl-[acyl-carrier protein] | cytosol | 2.3.1.41 | - | -
3-oxoacyl-[acyl-carrier-protein] reductase (n-C18:1) | NADPH + H+ + 3-oxo-cis-vacc-11-enoyl-[acyl-carrier protein] → NADP + (R)-3-hydroxy-cis-vacc-11-enoyl-[acyl-carrier protein] | cytosol | 1.1.1.100 | - | -
fatty-acyl-ACP hydrolase | H2O + Hexadecenoyl-ACP → H+ + ACP + hexadecenoate | cytosol | 3.1.2.14 | - | -
enoyl-[acyl-carrier-protein] reductase (NADPH) (n-C16:1) | NADPH + H+ + trans-3-cis-9-palmitoleoyl-[acyl-carrier protein] → NADP + Hexadecenoyl-ACP | cytosol | 1.3.1.10 | - | -
enoyl-[acyl-carrier-protein] reductase (NADH) (n-C18:0) | NADH + H+ + trans-octadec-2-enoyl-[acyl-carrier protein] → NAD + Octadecanoyl-ACP | cytosol | 1.3.1.9 | - | -
enoyl-[acyl-carrier-protein] reductase (NADPH) (n-C18:0) | NADPH + H+ + trans-octadec-2-enoyl-[acyl-carrier protein] → NADP + Octadecanoyl-ACP | cytosol | 1.3.1.10 | - | -
enoyl-[acyl-carrier-protein] reductase (NADH) (n-C18:1) | NADH + H+ + trans-3-cis-11-vacceoyl-[acyl-carrier protein] → NAD + Octadecenoyl-ACP | cytosol | 1.3.1.9 | - | -
fatty-acyl-ACP hydrolase | H2O + Octadecenoyl-ACP → H+ + ACP + octadecenoate | cytosol | 3.1.2.14 | - | -
enoyl-[acyl-carrier-protein] reductase (NADPH) (n-C18:1) | NADPH + H+ + trans-3-cis-11-vacceoyl-[acyl-carrier protein] → NADP + Octadecenoyl-ACP | cytosol | 1.3.1.10 | - | -
3-hydroxyacyl-CoA dehydratase (3-hydroxyoctadecanoyl-CoA) | H2O + (2E)-Octadecenoyl-CoA → (S)-3-Hydroxyoctadecanoyl-CoA | cytosol | 4.2.1.17 | - | -
fatty-acid-CoA ligase (decanoate transport via vectoral Co-A coupling) | ATP + CoA + H+ + Decanoate → PPi + AMP + Decanoyl-CoA | cytosol | 6.2.1.3 | - | -
fatty-acid-CoA ligase (dodecanoate transport via vectoral Co-A coupling) | ATP + CoA + H+ + ddca → PPi + AMP + Lauroyl-CoA | cytosol | 6.2.1.3 | - | -
fatty-acid-CoA ligase (hexanoate transport via vectoral Co-A coupling) | ATP + CoA + H+ + Hexanoate → PPi + AMP + Hexanoyl-CoA | cytosol | 6.2.1.3 | - | -
fatty-acid-CoA ligase (octanoate transport via vectoral Co-A coupling) | ATP + CoA + H+ + octanoate → PPi + AMP + Octanoyl-CoA | cytosol | 6.2.1.3 | - | -
Glycerophosphodiester phosphodiesterase (Glycerophosphoserine) | H2O + Glycerophosphoserine → L-Serine + Glycerol-3-phosphate | cytosol | 3.1.4.46 | - | -
Phosphatidylserine syntase (Ecoli) | L-Serine + CDP-diacylglycerol → CMP + phosphatidylserine (Ecoli) | cytosol | 2.7.8.8 | - | -
Phosphatidylserine decarboxylase (Ecoli) | H+ + phosphatidylserine (Ecoli) → CO2 + Phosphatidylethanolamine (Ecoli) | cytosol | 4.1.1.65 | - | -
Glycerophosphodiester phosphodiesterase (Glycerophosphoglycerol) | H2O + Glycerophosphoglycerol → Glycerol-3-phosphate + Glycerol | cytosol | 3.1.4.46 | - | -
Lysyl-tRNA synthetase | ATP + L-Lysine + H+ + tRNA(Lys) → PPi + AMP + L-Lysine-tRNA (Lys) | cytosol | 6.1.1.6 | - | -
murein L,D-carboxypeptidase (murein5px4p) (periplasm) | H2O + two disacharide linked murein units, pentapeptide crosslinked tetrapeptide (A2pm->D-ala) (middle of chain) ⇌ Ala-Ala + two disacharide linked murein units, tripeptide crosslinked tetrapeptide (A2pm->D-ala) (middle of chain) | cytosol | 3.4.17.13 | - | -
murein L,D-carboxypeptidase (murein5p5p) (periplasm) | H2O + two linked disacharide pentapeptide murein units (uncrosslinked, middle of chain) ⇌ Ala-Ala + two linked disacharide pentapeptide and tripeptide murein units (uncrosslinked, middle of chain) | cytosol | 3.4.17.13 | - | -
murein L,D-carboxypeptidase (murein5px3p) (periplasm) | H2O + two disacharide linked murein units, pentapeptide corsslinked tripeptide (A2pm->A2pm) (middle of chain) ⇌ Ala-Ala + two disacharide linked murein units, tripeptide crosslinked tripeptide (A2pm->A2pm) (middle of chain) | cytosol | 3.4.17.13 | - | -
5'-nucleotidase (dIMP) | H2O + dIMP → Phosphate + H+ + Deoxyinosine | cytosol | 3.1.3.5 | - | -
Nucleoside triphosphate tripolyhydrolase | H2O + GTP → H+ + Guanosine + Triphosphate | cytosol | 3.1.5.1 | - | -
polyphosphate kinase | ATP + Phosphate + H+ ⇌ ADP + PPi | cytosol | 2.7.4.1 | - | -
protoporphyrinogen oxidase (aerobic) | 1.5 O2 + ProtoporphyrinogenIX → 3 H2O + Protoporphyrin | cytosol | 1.3.3.4 | - | -
ferrochelatase | Fe2+ + Protoporphyrin ⇌ Heme + 2 H+ | cytosol | - | - | -
protoporphyrinogen oxidase (anaerobic) | 3 Fumarate + ProtoporphyrinogenIX → 3 Succinate + Protoporphyrin | cytosol | 1.3.3.4 | - | -
UDP-N-acetyl-D-glucosamine pyrophosphohydrolase (periplasm) | H2O + UDP-N-acetylglucosamine → UMP + N-Acetyl-D-glucosamine1-phosphate | cytosol | 3.6.1.45 | - | -
N-acetyl-D-glucosamine 1-phosphatase (periplasm) | H2O + N-Acetyl-D-glucosamine1-phosphate → Phosphate + H+ + N-Acetyl-D-glucosamine | cytosol | 3.1.3.10 | - | -
ATP:N-acetyl-D-glucosamine 1-phosphotransferase | ATP + N-Acetyl-D-glucosamine ⇌ ADP + N-Acetyl-D-glucosamine1-phosphate | cytosol | 2.7.1.162 | - | -
UDPgalactose pyrophosphohydrolase | H2O + UDP-galactose → UMP + D-Galactose 1-phosphate | cytosol | 3.6.1.45 | - | -
D-galactose 1-phosphatase | H2O + D-Galactose 1-phosphate → Phosphate + H+ + Galactose | cytosol | 3.1.3.10 | - | -
UDP-D-glucuronate pyrophosphohydrolase (periplasm) | H2O + UDPglucuronate → UMP + D-Glucuronate 1-phosphate | cytosol | 3.6.1.45 | - | -
L-sorbitol dehydrogenase (L-sorbose-producing) | NADH + H+ + L-Sorbose → NAD + D-Gulitol | cytosol | 1.1.1.14 | - | -
1,4-alpha-glucan branching enzyme | Amylose ⇌ Glycogen | cytosol | 2.4.1.18 | - | -
cpd00155 phosphorylase | Phosphate + H+ + Glycogen ⇌ Glucose-1-phosphate + glycogen(n-1) | cytosol | 2.4.1.1 | - | -
glycogen phosphorylase | Phosphate + H+ + branching glycogen ⇌ Glucose-1-phosphate + glycogen(n-1)branch | cytosol | 2.4.1.1 | - | -
glycogen synthase (ADPGlc) | ADPglucose + glycogen(n-1) ⇌ ADP + Glycogen | cytosol | 2.4.1.21 | - | -
1,4-alpha-glucan branching enzyme (glycogen -> bglycogen) | Glycogen ⇌ branching glycogen | cytosol | 2.4.1.18 | - | -
glycogen synthase (UDPGlc) | UDP-glucose + glycogen(n-1) ⇌ UDP + Glycogen | cytosol | 2.4.1.11 | - | -
glutamate-5-semialdehyde dehydrogenase | NADH + L-Glutamyl 5-phosphate ⇌ NAD + Phosphate + L-Glutamate5-semialdehyde | cytosol | 1.2.1.41 | - | -
fatty-acid--CoA ligase (n-C26:0), peroxisomal | ATP + CoA + H+ + hexacosanoate → PPi + AMP + Hexacosanoyl-CoA | cytosol | 6.2.1.3 | - | -
fatty-acid--CoA ligase (n-C24:0), peroxisomal | ATP + CoA + H+ + tetracosanoate → PPi + AMP + Lignoceroyl-CoA | cytosol | 6.2.1.3 | - | -
fatty-acyl-ACP hydrolase | H2O + Octadecynoyl-ACP → H+ + ACP + octadecynoate | cytosol | 3.1.2.14 | - | -
fatty-acid--CoA ligase (octadecynoate) | ATP + CoA + H+ + octadecynoate → PPi + AMP + Octadecynoyl-CoA | cytosol | 6.2.1.3 | - | -
3-hydroxyacyl-CoA dehydratase (3-hydroxyhexacosyl-CoA), peroxisomal | H2O + trans-Hexacos-2-enoyl-CoA ⇌ (S)-3-Hydroxyhexacosyl-CoA | cytosol | 4.2.1.17 | - | -
NADH dehydrogenase, mitochondrial | NADH + H+ + Ubiquinone-6 → NAD + Ubiquinol-6 | cytosol | 1.6.99.3 | - | -
biotin synthase | S + Dethiobiotin → 2 H+ + BIOT | cytosol | 2.8.1.6 | - | -
4-amino-5-hydroxymethyl-2-methylpyrimidine synthetase | AIR → Phosphate + Glycolaldehyde + Toxopyrimidine | cytosol | - | - | -
cytosine 5-methyltransferase | S-Adenosyl-L-methionine + Cytosine → S-Adenosyl-homocysteine + H+ + 5-Methylcytosine | cytosol | 2.1.1.37 | - | -
dihydroxy-acid dehydratase (2,3-dihydroxy-3-methylpentanoate) | 2,3-Dihydroxy-3-methylvalerate → H2O + (R)-2-Oxo-3-methylpentanoate | cytosol | 4.2.1.9 | - | -
alpha-amylase | Starch ⇌ Dextrin | cytosol | 3.2.1.1 | - | -
alpha-N-arabinofuranosidase | 2 H2O + Arabinan ⇌ 3 L-Arabinose | cytosol | 3.2.1.55 | - | -
Salicin 6-phosphate glucohydrolase | H2O + Salicin-6P → D-glucose-6-phosphate + Saligenin | cytosol | 3.2.1.86 | - | -
xylan 1,4-beta-xylosidase | H2O + 1,4-beta-D-Xylan ⇌ Xylose | cytosol | 3.2.1.37 | - | -
dCMP deaminase (CMP) | H2O + CMP + H+ → NH3 + UMP | cytosol | 3.5.4.12 | - | -
NAD kinase (GTP) | NAD + GTP → NADP + GDP | cytosol | 2.7.1.23 | - | -
NAD kinase (dGTP) | NAD + dGTP → NADP + dGDP | cytosol | 2.7.1.23 | - | -
NAD kinase (dTTP) | NAD + TTP → NADP + dTDP | cytosol | 2.7.1.23 | - | -
cob(I)alamin adenosyltransferase | H2O + ATP + Cbl ⇌ Phosphate + PPi + Calomide | cytosol | 2.5.1.17 | - | -
CDP-glycerol:poly(glycerophosphate) glycerophosphotransferase | 45 CDPglycerol + N-Acetyl-beta-D-mannosaminyl-1,4-N-acetyl-D- glucosaminyldiphosphoundecaprenol → 45 CMP + Prenol-45n teichoic acid | cytosol | 2.7.8.12 | - | -
Poly(glycerol-phosphate) alpha-glucosyltransferase | 45 UDP-glucose + Prenol-45n teichoic acid → 45 UDP + Prenol-45n teichoic acid-glucose substituted | cytosol | 2.4.1.52 | - | -
Teichoic acid (unsubstituted) export | Prenol-45n teichoic acid + Peptidoglycan polymer (n-1 subunits) → Undecaprenylphosphate + glycerol teichoic acid (n=45), linked, unsubstituted | cytosol | 3.6.3.40 | - | -
Teichoic acid (D-alanine substituted) export | Prenol-45n teichoic acid-alanine substituted + Peptidoglycan polymer (n-1 subunits) → Undecaprenylphosphate + glycerol teichoic acid (n=45), linked, D-ala substituted | cytosol | 3.6.3.40 | - | -
isoheptadecanoyl-phosphatidylserine decarboxylase | CO2 + Diisoheptadecanoylphosphatidylethanolamine → 2 H+ + Diisoheptadecanoylphosphatidylserine | cytosol | 4.1.1.65 | - | -
anteisoheptadecanoyl-phosphatidylserine decarboxylase | CO2 + Dianteisoheptadecanoylphosphatidylethanolamine → 2 H+ + Dianteisoheptadecanoylphosphatidylserine | cytosol | 4.1.1.65 | - | -
isotetradecanoyl-phosphatidylserine decarboxylase | CO2 + Diisotetradecanoylphosphatidylethanolamine → 2 H+ + Diisotetradecanoylphosphatidylserine | cytosol | 4.1.1.65 | - | -
isopentadecanoyl-phosphatidylserine decarboxylase | CO2 + Diisopentadecanoylphosphatidylethanolamine → 2 H+ + Diisopentadecanoylphosphatidylserine | cytosol | 4.1.1.65 | - | -
anteisopentadecanoyl-phosphatidylserine decarboxylase | CO2 + Dianteisopentadecanoylphosphatidylethanolamine → 2 H+ + Dianteisopentadecanoylphosphatidylserine | cytosol | 4.1.1.65 | - | -
isohexadecanoyl-phosphatidylserine decarboxylase | CO2 + Diisohexadecanoylphosphatidylethanolamine → 2 H+ + Diisohexadecanoylphosphatidylserine | cytosol | 4.1.1.65 | - | -
isoheptadecanoyl-Diacylglycerol kinase | ATP + 1,2-Diisoheptadecanoyl-sn-glycerol → ADP + 1,2-diisoheptadecanoyl-sn-glycerol 3-phosphate | cytosol | 2.7.1.107 | - | -
anteisoheptadecanoyl-Diacylglycerol kinase | ATP + 1,2-Dianteisoheptadecanoyl-sn-glycerol → ADP + 1,2-dianteisoheptadecanoyl-sn-glycerol 3-phosphate | cytosol | 2.7.1.107 | - | -
isotetradecanoyl-Diacylglycerol kinase | ATP + 1,2-Diisotetradecanoyl-sn-glycerol → ADP + 1,2-diisotetradecanoyl-sn-glycerol 3-phosphate | cytosol | 2.7.1.107 | - | -
isopentadecanoyl-Diacylglycerol kinase | ATP + 1,2-Diisopentadecanoyl-sn-glycerol → ADP + 1,2-diisopentadecanoyl-sn-glycerol 3-phosphate | cytosol | 2.7.1.107 | - | -
anteisopentadecanoyl-Diacylglycerol kinase | ATP + 1,2-Dianteisopentadecanoyl-sn-glycerol → ADP + 1,2-dianteisopentadecanoyl-sn-glycerol 3-phosphate | cytosol | 2.7.1.107 | - | -
isohexadecanoyl-Diacylglycerol kinase | ATP + 1,2-Diisohexadecanoyl-sn-glycerol → ADP + 1,2-diisohexadecanoyl-sn-glycerol 3-phosphate | cytosol | 2.7.1.107 | - | -
palmitoyl-lipoteichoic acid synthesis (n=24), linked, unsubstituted | 24 CDPglycerol + Diglucosyl-1,2 dipalmitoylglycerol → 24 CMP + Palmitoyllipoteichoic acid (n=24), linked, unsubstituted | cytosol | 2.7.8.12 | - | -
palmitoyl-lipoteichoic acid synthesis (n=24), linked, glucose substituted | 24 UDP-glucose + Palmitoyllipoteichoic acid (n=24), linked, unsubstituted → 24 UDP + Palmitoyllipoteichoic acid (n=24), linked, glucose substituted | cytosol | 2.4.1.52 | - | -
myristoyl-lipoteichoic acid synthesis (n=24), linked, unsubstituted | 24 CDPglycerol + Diglucosyl-1,2 dimyristoylglycerol → 24 CMP + Myristoyllipoteichoic acid (n=24), linked, unsubstituted | cytosol | 2.7.8.12 | - | -
myristoyl-lipoteichoic acid synthesis (n=24), linked, glucose substituted | 24 UDP-glucose + Myristoyllipoteichoic acid (n=24), linked, unsubstituted → 24 UDP + Myristoyllipoteichoic acid (n=24), linked, glucose substituted | cytosol | 2.4.1.52 | - | -
stearoyl-lipoteichoic acid synthesis (n=24), linked, unsubstituted | 24 CDPglycerol + Diglucosyl-1,2 distearoylglycerol → 24 CMP + Stearoyllipoteichoic acid (n=24), linked, unsubstituted | cytosol | 2.7.8.12 | - | -
stearoyl-lipoteichoic acid synthesis (n=24), linked, glucose substituted | 24 UDP-glucose + Stearoyllipoteichoic acid (n=24), linked, unsubstituted → 24 UDP + Stearoyllipoteichoic acid (n=24), linked, glucose substituted | cytosol | 2.4.1.52 | - | -
isoheptadecanoyl-lipoteichoic acid synthesis (n=24), linked, unsubstituted | 24 CDPglycerol + Diglucosyl-1,2 diisoheptadecanoylglycerol → 24 CMP + Isoheptadecanoyllipoteichoic acid (n=24), linked, unsubstituted | cytosol | 2.7.8.12 | - | -
isoheptadecanoyl-lipoteichoic acid synthesis (n=24), linked, glucose substituted | 24 UDP-glucose + Isoheptadecanoyllipoteichoic acid (n=24), linked, unsubstituted → 24 UDP + Isoheptadecanoyllipoteichoic acid (n=24), linked, glucose substituted | cytosol | 2.4.1.52 | - | -
anteisoheptadecanoyl-lipoteichoic acid synthesis (n=24), linked, unsubstituted | 24 CDPglycerol + Diglucosyl-1,2 dianteisoheptadecanoylglycerol → 24 CMP + Anteisoheptadecanoyllipoteichoic acid (n=24), linked, unsubstituted | cytosol | 2.7.8.12 | - | -
anteisoheptadecanoyl-lipoteichoic acid synthesis (n=24), linked, glucose substituted | 24 UDP-glucose + Anteisoheptadecanoyllipoteichoic acid (n=24), linked, unsubstituted → 24 UDP + Anteisoheptadecanoyllipoteichoic acid (n=24), linked, glucose substituted | cytosol | 2.4.1.52 | - | -
isotetradecanoyl-lipoteichoic acid synthesis (n=24), linked, unsubstituted | 24 CDPglycerol + Diglucosyl-1,2 diisotetradecanoylglycerol → 24 CMP + Isotetradecanoyllipoteichoic acid (n=24), linked, unsubstituted | cytosol | 2.7.8.12 | - | -
isotetradecanoyl-lipoteichoic acid synthesis (n=24), linked, glucose substituted | 24 UDP-glucose + Isotetradecanoyllipoteichoic acid (n=24), linked, unsubstituted → 24 UDP + Isotetradecanoyllipoteichoic acid (n=24), linked, glucose substituted | cytosol | 2.4.1.52 | - | -
isopentadecanoyl-lipoteichoic acid synthesis (n=24), linked, unsubstituted | 24 CDPglycerol + Diglucosyl-1,2 diisopentadecanoylglycerol → 24 CMP + Isopentadecanoyllipoteichoic acid (n=24), linked, unsubstituted | cytosol | 2.7.8.12 | - | -
isopentadecanoyl-lipoteichoic acid synthesis (n=24), linked, glucose substituted | 24 UDP-glucose + Isopentadecanoyllipoteichoic acid (n=24), linked, unsubstituted → 24 UDP + Isopentadecanoyllipoteichoic acid (n=24), linked, glucose substituted | cytosol | 2.4.1.52 | - | -
anteisopentadecanoyl-lipoteichoic acid synthesis (n=24), linked, unsubstituted | 24 CDPglycerol + Diglucosyl-1,2 dianteisopentadecanoylglycerol → 24 CMP + Anteisopentadecanoyllipoteichoic acid (n=24), linked, unsubstituted | cytosol | 2.7.8.12 | - | -
anteisopentadecanoyl-lipoteichoic acid synthesis (n=24), linked, glucose substituted | 24 UDP-glucose + Anteisopentadecanoyllipoteichoic acid (n=24), linked, unsubstituted → 24 UDP + Anteisopentadecanoyllipoteichoic acid (n=24), linked, glucose substituted | cytosol | 2.4.1.52 | - | -
isohexadecanoyl-lipoteichoic acid synthesis (n=24), linked, unsubstituted | 24 CDPglycerol + Diglucosyl-1,2 diisohexadecanoylglycerol → 24 CMP + Isohexadecanoyllipoteichoic acid (n=24), linked, unsubstituted | cytosol | 2.7.8.12 | - | -
isohexadecanoyl-lipoteichoic acid synthesis (n=24), linked, glucose substituted | 24 UDP-glucose + Isohexadecanoyllipoteichoic acid (n=24), linked, unsubstituted → 24 UDP + Isohexadecanoyllipoteichoic acid (n=24), linked, glucose substituted | cytosol | 2.4.1.52 | - | -
S-Adenosyl-L-methionine:tRNA (guanine-N1-)-methyltransferase | S-Adenosyl-L-methionine + tRNA guanine → S-Adenosyl-homocysteine + H+ + tRNA containing N1-methylguanine | cytosol | 2.1.1.31 | - | -
S-Adenosyl-L-methionine:tRNA (guanine-N7-)-methyltransferase | S-Adenosyl-L-methionine + tRNA guanine → S-Adenosyl-homocysteine + tRNA containing N7-methylguanine | cytosol | 2.1.1.33 | - | -
S-Adenosyl-L-methionine:tRNA (guanosine-2'-O-)-methyltransferase | S-Adenosyl-L-methionine + tRNA guanine → S-Adenosyl-homocysteine + H+ + tRNA containing 2'-O-methylguanosine | cytosol | 2.1.1.34 | - | -
rxn11599 | H2O + Penicillin G → H+ + Benzylpenicilloic acid | cytosol | 3.5.2.6 | - | -
4-(phosphonooxy)threonine:NAD oxidoreductase | NAD + 4-(Phosphonooxy)-threonine ⇌ NADH + CO2 + 3-Amino-2-oxopropyl phosphate | cytosol | 1.1.1.262 | - | -
adenine phosphoribosyltransferase | PPi + AICAR ⇌ PRPP + C04051 | cytosol | 2.4.2.7 | - | -
3-Hydroxybutyryl-CoA-hydratase | H2O + Crotonyl-CoA ⇌ 3-Hydroxybutyryl-CoA | cytosol | - | - | -
3-Hydroxybutyryl-CoA-reductase | NAD + 3-Hydroxybutyryl-CoA ⇌ NADH + H+ + Acetoacetyl-CoA | cytosol | - | - | -
ferredoxin-NADP reductase | NADP + H+ + ferrodoxin (reduced form 4:2) ⇌ NADPH + ferrodoxin (oxidized form 4:2) | cytosol | 1.18.1.2 | - | -
NADH dehydrogenase (methylmenaquinone7 & no proton) | NADH + H+ + methylmenaquinone 7 → NAD + methymenaquinol 7 | cytosol | 1.6.99.3 | - | -
proline oxidase | L-Proline + Ubiquinone-8 → H+ + 1-Pyrroline-5-carboxylate + Ubiquinol-8 | cytosol | 1.5.1.2 | - | -
Peptidoglycan subunit synthesis | 2 Undecaprenyl-diphospho-N-acetylmuramoyl--N-acetylglucosamine-L-ala-D-glu-meso-2-6-diaminopimeloyl-D-ala-D-ala → 2 H+ + 2 Bactoprenyl diphosphate + two linked disacharide pentapeptide murein units (uncrosslinked, middle of chain) | cytosol | - | - | -
ATP:N-acetyl-D-hexosamine 1-phosphotransferase | ATP + N-Acetyl-D-hexosamine ⇌ ADP + N-Acetyl-alpha-D-hexosamine 1-phosphate | cytosol | 2.7.1.162 | - | -
[enzyme]-S-sulfanylcysteine:tRNA-uridine sulfurtransferase(ATP-hydrolysing) | ATP + tRNA uridine + C15812 ⇌ PPi + AMP + C15811 + tRNA containing s2U | cytosol | 2.8.1.4 | - | -
ATP:[protein]-L-tyrosine O-phosphotransferase (receptor-type) | ATP + Protein tyrosine → ADP + Protein tyrosine phosphate | cytosol | 2.7.10.1, 2.7.10.2, 2.7.12.1, 2.7.12.2 | - | -
Protein-tyrosine-phosphate phosphohydrolase | H2O + Protein tyrosine phosphate → Phosphate + H+ + Protein tyrosine | cytosol | 3.1.3.48 | - | -
Alditol:NAD+ 1-oxidoreductase | NADH + H+ + Aldose → NAD + Alditol | cytosol | 1.1.1.21 | - | -
Alditol:NADP+ 1-oxidoreductase | NADP + Alditol ⇌ NADPH + H+ + Aldose | cytosol | 1.1.1.21 | - | -